A KEGG organism pathway
Organism: Candidatus Pantoea soli (Prokaryotes > Bacteria > Enterobacteria > Pantoea)
Genes are placed on KEGG's reference pathway by orthology. The organism may not use every step.

## Reactions
- L-Tyrosine <=> 3-(4-Hydroxyphenyl)pyruvate. L-Tyrosine + 2-Oxoglutarate <=> 3-(4-Hydroxyphenyl)pyruvate + L-Glutamate (R00734, EC 2.6.1.1, 2.6.1.57, 2.6.1.9). Catalysed by aspartate aminotransferase: D8B20_06335; histidinol-phosphate aminotransferase: D8B20_10970; aromatic-amino-acid transaminase: D8B20_01470.
- Prephenate => 3-(4-Hydroxyphenyl)pyruvate. Prephenate + NAD+ <=> 3-(4-Hydroxyphenyl)pyruvate + CO2 + NADH + H+ (R01728, EC 1.3.1.12). Catalysed by chorismate mutase / prephenate dehydrogenase: D8B20_13260.

The pathway described above: Novobiocin biosynthesis - Candidatus Pantoea soli
KEGG pathway pdis00401
Class: Metabolism > Biosynthesis of other secondary metabolites
